Biosynthesis of unsaturated fatty acids - Mizuhopecten yessoensis (Yesso scallop)
KEGG pathway myi01040
Organism: Mizuhopecten yessoensis (Yesso scallop) (Eukaryotes > Animals > other Protostomes > Mollusks)
The steps and any description are KEGG's general ones. This genome's genes are matched to them by orthology.
Class: Metabolism > Lipid metabolism

beta-Oxidation, peroxisome, VLCFA (module M00861, complete in this genome):
(1) (6Z,9Z,12Z,15Z,18Z,21Z)-Tetracosahexaenoyl-CoA => (2E,6Z,9Z,12Z,15Z,18Z,21Z)-Tetracosaheptaenoyl-CoA. (6Z,9Z,12Z,15Z,18Z,21Z)-Tetracosahexaenoyl-CoA + Oxygen <=> (2E,6Z,9Z,12Z,15Z,18Z,21Z)-Tetracosaheptaenoyl-CoA + Hydrogen peroxide (R07934, EC 1.3.3.6). Catalysed by acyl-CoA oxidase: 110455762, 110466158, 110465430, 110450932, 110458024, 110443877.
(2) (2E,6Z,9Z,12Z,15Z,18Z,21Z)-Tetracosaheptaenoyl-CoA => (3R,6Z,9Z,12Z,15Z,18Z,21Z)-3-Hydroxytetracosahexaenoyl-CoA. (3R,6Z,9Z,12Z,15Z,18Z,21Z)-3-Hydroxytetracosahexaenoyl-CoA <=> (2E,6Z,9Z,12Z,15Z,18Z,21Z)-Tetracosaheptaenoyl-CoA + H2O (R07935, EC 4.2.1.119). Catalysed by (3R)-3-hydroxyacyl-CoA dehydrogenase / 3a,7a,12a-trihydroxy-5b-cholest-24-enoyl-CoA hydratase / enoyl-CoA hydratase 2: 110453744.
(3) (3R,6Z,9Z,12Z,15Z,18Z,21Z)-3-Hydroxytetracosahexaenoyl-CoA => (6Z,9Z,12Z,15Z,18Z,21Z)-3-Oxotetracosahexaenoyl-CoA. (3R,6Z,9Z,12Z,15Z,18Z,21Z)-3-Hydroxytetracosahexaenoyl-CoA + NAD+ <=> (6Z,9Z,12Z,15Z,18Z,21Z)-3-Oxotetracosahexaenoyl-CoA + NADH + H+ (R07936, EC 1.1.1.-). Catalysed by (3R)-3-hydroxyacyl-CoA dehydrogenase / 3a,7a,12a-trihydroxy-5b-cholest-24-enoyl-CoA hydratase / enoyl-CoA hydratase 2: 110453744.
(4) (6Z,9Z,12Z,15Z,18Z,21Z)-3-Oxotetracosahexaenoyl-CoA => (4Z,7Z,10Z,13Z,16Z,19Z)-Docosahexaenoyl-CoA. (4Z,7Z,10Z,13Z,16Z,19Z)-Docosahexaenoyl-CoA + Acetyl-CoA <=> CoA + (6Z,9Z,12Z,15Z,18Z,21Z)-3-Oxotetracosahexaenoyl-CoA (R07937, EC 2.3.1.16, 2.3.1.176). Catalysed by acetyl-CoA acyltransferase 1: 110452917; sterol carrier protein 2: 110461537.
(5) New starting compound: (6Z,9Z,12Z,15Z,18Z)-Tetracosapentaenoyl-CoA => (2E,6Z,9Z,12Z,15Z,18Z)-Tetracosahexaenoyl-CoA. (6Z,9Z,12Z,15Z,18Z)-Tetracosapentaenoyl-CoA + Oxygen <=> (2E,6Z,9Z,12Z,15Z,18Z)-Tetracosahexaenoyl-CoA + Hydrogen peroxide (R07950, EC 1.3.3.6). Catalysed by acyl-CoA oxidase: 110455762, 110466158, 110465430, 110450932, 110458024, 110443877.
(6) (2E,6Z,9Z,12Z,15Z,18Z)-Tetracosahexaenoyl-CoA => (3R,6Z,9Z,12Z,15Z,18Z)-3-Hydroxytetracosapentaenoyl-CoA. (3R,6Z,9Z,12Z,15Z,18Z)-3-Hydroxytetracosapentaenoyl-CoA <=> (2E,6Z,9Z,12Z,15Z,18Z)-Tetracosahexaenoyl-CoA + H2O (R07951, EC 4.2.1.119). Catalysed by (3R)-3-hydroxyacyl-CoA dehydrogenase / 3a,7a,12a-trihydroxy-5b-cholest-24-enoyl-CoA hydratase / enoyl-CoA hydratase 2: 110453744.
(7) (3R,6Z,9Z,12Z,15Z,18Z)-3-Hydroxytetracosapentaenoyl-CoA => (6Z,9Z,12Z,15Z,18Z)-3-Oxotetracosapentaenoyl-CoA. (3R,6Z,9Z,12Z,15Z,18Z)-3-Hydroxytetracosapentaenoyl-CoA + NAD+ <=> (6Z,9Z,12Z,15Z,18Z)-3-Oxotetracosapentaenoyl-CoA + NADH + H+ (R07952, EC 1.1.1.-). Catalysed by (3R)-3-hydroxyacyl-CoA dehydrogenase / 3a,7a,12a-trihydroxy-5b-cholest-24-enoyl-CoA hydratase / enoyl-CoA hydratase 2: 110453744.
(8) (6Z,9Z,12Z,15Z,18Z)-3-Oxotetracosapentaenoyl-CoA => (4Z,7Z,10Z,13Z,16Z)-Docosapentaenoyl-CoA. (4Z,7Z,10Z,13Z,16Z)-Docosapentaenoyl-CoA + Acetyl-CoA <=> CoA + (6Z,9Z,12Z,15Z,18Z)-3-Oxotetracosapentaenoyl-CoA (R07953, EC 2.3.1.16, 2.3.1.176). Catalysed by acetyl-CoA acyltransferase 1: 110452917; sterol carrier protein 2: 110461537.

Further reactions:
  (4Z,7Z,10Z,13Z,16Z,19Z)-Docosahexaenoyl-CoA => (4Z,7Z,10Z,13Z,16Z,19Z)-Docosahexaenoic acid. (4Z,7Z,10Z,13Z,16Z,19Z)-Docosahexaenoyl-CoA + H2O <=> CoA + (4Z,7Z,10Z,13Z,16Z,19Z)-Docosahexaenoic acid (R08180, EC 3.1.2.2). Catalysed by acyl-coenzyme A thioesterase 1/2/4: 110441964, 110441972, 110444938, 110441742, 110466643, 110461867.
  Palmitoyl-CoA => Hexadecanoic acid. Palmitoyl-CoA + H2O <=> CoA + Hexadecanoic acid (R01274, EC 3.1.2.2). Catalysed by acyl-coenzyme A thioesterase 1/2/4: 110441964, 110441972, 110444938, 110441742, 110466643, 110461867.
  Palmitoyl-CoA => 3-Oxostearoyl-CoA + CO2 + CoA. Malonyl-CoA + Palmitoyl-CoA <=> 3-Oxostearoyl-CoA + CoA + CO2 (R07758, EC 2.3.1.199). Catalysed by elongation of very long chain fatty acids protein 6: 110453678.
  3-Oxostearoyl-CoA + NADPH + H+ => NADP+ + 3-Hydroxyoctadecanoyl-CoA. 3-Oxostearoyl-CoA + NADPH + H+ <=> 3-Hydroxyoctadecanoyl-CoA + NADP+ (R07759, EC 1.1.1.330). Catalysed by 17beta-estradiol 17-dehydrogenase / very-long-chain 3-oxoacyl-CoA reductase: 110454786.
  3-Hydroxyoctadecanoyl-CoA => (2E)-Octadecenoyl-CoA. 3-Hydroxyoctadecanoyl-CoA <=> (2E)-Octadecenoyl-CoA + H2O (R07760, EC 4.2.1.134). Catalysed by very-long-chain (3R)-3-hydroxyacyl-CoA dehydratase: 110445680, 110458019.
  NADPH + H+ + (2E)-Octadecenoyl-CoA => Stearoyl-CoA. (2E)-Octadecenoyl-CoA + NADPH + H+ <=> Stearoyl-CoA + NADP+ (R07761, EC 1.3.1.93). Catalysed by very-long-chain enoyl-CoA reductase: 110461543.
  Stearoyl-CoA => Oleoyl-CoA. Stearoyl-CoA + 2 Ferrocytochrome b5 + Oxygen + 2 H+ <=> Oleoyl-CoA + 2 Ferricytochrome b5 + 2 H2O (R02222, EC 1.14.19.1). Catalysed by stearoyl-CoA desaturase (Delta-9 desaturase): 110467334, 110448949.
  Oleoyl-CoA => (9Z)-Octadecenoic acid. Oleoyl-CoA + H2O <=> CoA + (9Z)-Octadecenoic acid (R08176, EC 3.1.2.2). Catalysed by acyl-coenzyme A thioesterase 1/2/4: 110441964, 110441972, 110444938, 110441742, 110466643, 110461867.
  Linoleoyl-CoA => gamma-Linolenoyl-CoA. Linoleoyl-CoA + 2 Ferrocytochrome b5 + Oxygen + 2 H+ <=> gamma-Linolenoyl-CoA + 2 Ferricytochrome b5 + 2 H2O (R03814, EC 1.14.19.3). Catalysed by acyl-CoA 6-desaturase (Delta-6 desaturase): 110461670, 110449385.
  gamma-Linolenoyl-CoA => (6Z,9Z,12Z)-Octadecatrienoic acid. gamma-Linolenoyl-CoA + H2O <=> CoA + (6Z,9Z,12Z)-Octadecatrienoic acid (R08181, EC 3.1.2.2). Catalysed by acyl-coenzyme A thioesterase 1/2/4: 110441964, 110441972, 110444938, 110441742, 110466643, 110461867.
  Linoleoyl-CoA => Linoleate. Linoleoyl-CoA + H2O <=> CoA + Linoleate (R08177, EC 3.1.2.2). Catalysed by acyl-coenzyme A thioesterase 1/2/4: 110441964, 110441972, 110444938, 110441742, 110466643, 110461867.
  (9Z,12Z,15Z)-Octadecatrienoyl-CoA => (6Z,9Z,12Z,15Z)-Octadecatetraenoyl-CoA. (9Z,12Z,15Z)-Octadecatrienoyl-CoA + 2 Ferrocytochrome b5 + Oxygen + 2 H+ <=> (6Z,9Z,12Z,15Z)-Octadecatetraenoyl-CoA + 2 Ferricytochrome b5 + 2 H2O (R07933, EC 1.14.19.3). Catalysed by acyl-CoA 6-desaturase (Delta-6 desaturase): 110461670, 110449385.
  (9Z,12Z,15Z)-Octadecatrienoyl-CoA => (9Z,12Z,15Z)-Octadecatrienoic acid. (9Z,12Z,15Z)-Octadecatrienoyl-CoA + H2O <=> CoA + (9Z,12Z,15Z)-Octadecatrienoic acid (R08178, EC 3.1.2.2). Catalysed by acyl-coenzyme A thioesterase 1/2/4: 110441964, 110441972, 110444938, 110441742, 110466643, 110461867.
  Oleoyl-CoA => (6Z,9Z)-Octadecadienoyl-CoA. Oleoyl-CoA + 2 Ferrocytochrome b5 + Oxygen + 2 H+ <=> (6Z,9Z)-Octadecadienoyl-CoA + 2 Ferricytochrome b5 + 2 H2O (R12167, EC 1.14.19.3). Catalysed by acyl-CoA 6-desaturase (Delta-6 desaturase): 110461670, 110449385.
  Stearoyl-CoA => Octadecanoic acid. Stearoyl-CoA + H2O <=> CoA + Octadecanoic acid (R08174, EC 3.1.2.2). Catalysed by acyl-coenzyme A thioesterase 1/2/4: 110441964, 110441972, 110444938, 110441742, 110466643, 110461867.
  Eicosanoyl-CoA => Icosanoic acid. Eicosanoyl-CoA + H2O <=> CoA + Icosanoic acid (R08175, EC 3.1.2.2). Catalysed by acyl-coenzyme A thioesterase 1/2/4: 110441964, 110441972, 110444938, 110441742, 110466643, 110461867.
  (9Z,12Z,15Z,18Z,21Z)-Tetracosapentaenoyl-CoA => (6Z,9Z,12Z,15Z,18Z,21Z)-Tetracosahexaenoyl-CoA. (9Z,12Z,15Z,18Z,21Z)-Tetracosapentaenoyl-CoA + 2 Ferrocytochrome b5 + Oxygen + 2 H+ <=> (6Z,9Z,12Z,15Z,18Z,21Z)-Tetracosahexaenoyl-CoA + 2 Ferricytochrome b5 + 2 H2O (R11110, EC 1.14.19.3). Catalysed by acyl-CoA 6-desaturase (Delta-6 desaturase): 110461670, 110449385.
  (9Z,12Z,15Z,18Z)-Tetracosatetraenoyl-CoA => (6Z,9Z,12Z,15Z,18Z)-Tetracosapentaenoyl-CoA. (9Z,12Z,15Z,18Z)-Tetracosatetraenoyl-CoA + 2 Ferrocytochrome b5 + Oxygen + 2 H+ <=> (6Z,9Z,12Z,15Z,18Z)-Tetracosapentaenoyl-CoA + 2 Ferricytochrome b5 + 2 H2O (R11111, EC 1.14.19.3). Catalysed by acyl-CoA 6-desaturase (Delta-6 desaturase): 110461670, 110449385.
  Icosenoyl-CoA => (8Z,11Z)-Icosadienoyl-CoA. Icosenoyl-CoA + 2 Ferrocytochrome b5 + Oxygen + 2 H+ <=> (8Z,11Z)-Icosadienoyl-CoA + 2 Ferricytochrome b5 + 2 H2O (R12168, EC 1.14.19.3). Catalysed by acyl-CoA 6-desaturase (Delta-6 desaturase): 110461670, 110449385.
  (11Z,14Z,17Z)-Icosatrienoyl-CoA => (8Z,11Z,14Z,17Z)-Icosatetraenoyl-CoA. (11Z,14Z,17Z)-Icosatrienoyl-CoA + 2 Ferrocytochrome b5 + Oxygen + 2 H+ <=> (8Z,11Z,14Z,17Z)-Icosatetraenoyl-CoA + 2 Ferricytochrome b5 + 2 H2O (R12170, EC 1.14.19.3). Catalysed by acyl-CoA 6-desaturase (Delta-6 desaturase): 110461670, 110449385.
  (5Z,8Z,11Z,14Z,17Z)-Icosapentaenoyl-CoA => (5Z,8Z,11Z,14Z,17Z)-Icosapentaenoic acid. (5Z,8Z,11Z,14Z,17Z)-Icosapentaenoyl-CoA + H2O <=> CoA + (5Z,8Z,11Z,14Z,17Z)-Icosapentaenoic acid (R08179, EC 3.1.2.2). Catalysed by acyl-coenzyme A thioesterase 1/2/4: 110441964, 110441972, 110444938, 110441742, 110466643, 110461867.
  (11Z,14Z)-Icosadienoyl-CoA => 8,11,14-Eicosatrienoyl-CoA. (11Z,14Z)-Icosadienoyl-CoA + 2 Ferrocytochrome b5 + Oxygen + 2 H+ <=> 8,11,14-Eicosatrienoyl-CoA + 2 Ferricytochrome b5 + 2 H2O (R12171, EC 1.14.19.3). Catalysed by acyl-CoA 6-desaturase (Delta-6 desaturase): 110461670, 110449385.
  8,11,14-Eicosatrienoyl-CoA => Dihomo-gamma-linolenate. 8,11,14-Eicosatrienoyl-CoA + H2O <=> CoA + Dihomo-gamma-linolenate (R08182, EC 3.1.2.2). Catalysed by acyl-coenzyme A thioesterase 1/2/4: 110441964, 110441972, 110444938, 110441742, 110466643, 110461867.
  Arachidonyl-CoA => Arachidonate. Arachidonyl-CoA + H2O <=> CoA + Arachidonate (R08183, EC 3.1.2.2). Catalysed by acyl-coenzyme A thioesterase 1/2/4: 110441964, 110441972, 110444938, 110441742, 110466643, 110461867.
  Palmitoyl-CoA => Sapienoyl-CoA. Palmitoyl-CoA + 2 Ferrocytochrome b5 + Oxygen + 2 H+ <=> Sapienoyl-CoA + 2 Ferricytochrome b5 + 2 H2O (R12172, EC 1.14.19.3). Catalysed by acyl-CoA 6-desaturase (Delta-6 desaturase): 110461670, 110449385.
  Palmitoyl-CoA => Palmitoleoyl-CoA. Palmitoyl-CoA + 2 Ferrocytochrome b5 + Oxygen + 2 H+ <=> Palmitoleoyl-CoA + 2 Ferricytochrome b5 + 2 H2O (R12173, EC 1.14.19.1). Catalysed by stearoyl-CoA desaturase (Delta-9 desaturase): 110467334, 110448949.

Other genes on the map:
  110445441: elongation of very long chain fatty acids protein 4-like [K10249; EC 2.3.1.199]
  110445491: elongation of very long chain fatty acids protein 4-like isoform X1 [K10249; EC 2.3.1.199]
  110461521: elongation of very long chain fatty acids protein 4-like [K10249; EC 2.3.1.199]
  110461559: elongation of very long chain fatty acids protein 4-like [K10249; EC 2.3.1.199]
  110442172: elongation of very long chain fatty acids protein 2-like [K10244; EC 2.3.1.199]
  110453659: elongation of very long chain fatty acids protein 5-like [K10244; EC 2.3.1.199]
  110444690: elongation of very long chain fatty acids protein 5-like [K10244; EC 2.3.1.199]
  110463293: elongation of very long chain fatty acids protein 7-like [K10250; EC 2.3.1.199]
  110456741: elongation of very long chain fatty acids protein 1-like [K10250; EC 2.3.1.199]
  110465077: bile acid-CoA:amino acid N-acyltransferase-like isoform X1 [K00659; EC 2.3.1.65, 3.1.2.27, 3.1.2.2]

Modules complete in this genome:
  Fatty acid elongation in endoplasmic reticulum (M00415)
  beta-Oxidation, peroxisome, VLCFA (M00861)
